Arginine and proline metabolism in Azonexus hydrophilus DSM 23864
Subsystem of EMBL GEMs Azonexus hydrophilus DSM 23864, a genome-scale metabolic model of Azonexus hydrophilus DSM 23864. It holds 30 reactions and 28 genes.
The model file names no subsystems; reactions are grouped by the subsystem or pathway that their identifiers have in BiGG, VMH, KEGG or MetaCyc, so a group may be only a fragment of its pathway.

reaction | equation | compartment | EC | gene rule | PMID
Acetylornithine deacetylase | N2-Acetyl-L-ornithine + H2O => Acetate + Ornithine | cytosol | 3.5.1.16 | - | -
Ornithine carbamoyltransferase | Carbamoyl phosphate + Ornithine <=> L-Citrulline + H+ + Phosphate | cytosol | 2.1.3.3 | WP_028996037.1 | -
Argininosuccinate synthase | L-Aspartate + ATP + L-Citrulline => AMP + N(omega)-(L-Arginino)succinate + H+ + Diphosphate | cytosol | 6.3.4.5 | WP_028996036.1 | -
Argininosuccinate lyase | N(omega)-(L-Arginino)succinate <=> L-Arginine + Fumarate | cytosol | 4.3.2.1 | WP_088177956.1 | -
Arginine decarboxylase | L-Arginine + H+ => Agmatine + CO2 | cytosol | 4.1.1.19 | WP_028994901.1 | -
Agmatinase | Agmatine + H2O => Putrescine + Urea | cytosol | 3.5.3.11 | - | -
Putrescine Transaminase | 2-Oxoglutarate + Putrescine => 4-Aminobutanal + L-Glutamate | cytosol | 2.6.1.82 | WP_028995165.1 | -
N-acetylglutamate synthase | Acetyl-CoA + L-Glutamate => N-Acetyl-L-glutamate + Coenzyme A + H+ | cytosol | 2.3.1.1 | WP_028994350.1 or WP_028995199.1 | -
Acetylglutamate kinase | N-Acetyl-L-glutamate + ATP => N-Acetyl-L-glutamyl 5-phosphate + ADP | cytosol | 2.7.2.8 | WP_028994935.1 | -
N-acetyl-g-glutamyl-phosphate reductase | N-Acetyl-L-glutamate 5-semialdehyde + Nicotinamide adenine dinucleotide phosphate + Phosphate <=> N-Acetyl-L-glutamyl 5-phosphate + H+ + Nicotinamide adenine dinucleotide phosphate - reduced | cytosol | 1.2.1.38 | WP_028995594.1 | -
Acetylornithine transaminase | N2-Acetyl-L-ornithine + 2-Oxoglutarate <=> N-Acetyl-L-glutamate 5-semialdehyde + L-Glutamate | cytosol | 2.6.1.11 | WP_028995165.1 or WP_028996038.1 | -
Glutamate 5-kinase | ATP + L-Glutamate => ADP + L-Glutamate 5-phosphate | cytosol | 2.7.2.11 | WP_028994360.1 | -
Glutamate-5-semialdehyde dehydrogenase | L-Glutamate 5-phosphate + H+ + Nicotinamide adenine dinucleotide phosphate - reduced => L-Glutamate 5-semialdehyde + Nicotinamide adenine dinucleotide phosphate + Phosphate | cytosol | 1.2.1.41 | WP_028995121.1 | -
L-glutamate 5-semialdehyde dehydratase (spontaneous) | L-Glutamate 5-semialdehyde => 1-Pyrroline-5-carboxylate + H+ + H2O | cytosol | - | none (spontaneous) | -
1-pyrroline-5-carboxylate dehydrogenase | 1-Pyrroline-5-carboxylate + 2 H2O + Nicotinamide adenine dinucleotide => L-Glutamate + H+ + Nicotinamide adenine dinucleotide - reduced | cytosol | 1.5.1.12 | WP_028994385.1 | -
2-keto-4-methylthiobutyrate transamination | L-Glutamate + 2-keto-4-methylthiobutyrate => 2-Oxoglutarate + L-Methionine | cytosol | 2.6.1.5, 2.6.1.57 | WP_028995633.1 or WP_028995673.1 | -
4-aminobutyrate transaminase | 4-Aminobutanoate + 2-Oxoglutarate => L-Glutamate + Succinic semialdehyde | cytosol | 2.6.1.19 | WP_028995165.1 or WP_028996038.1 | -
Succinate-semialdehyde dehydrogenase (NAD) | H2O + Nicotinamide adenine dinucleotide + Succinic semialdehyde => 2 H+ + Nicotinamide adenine dinucleotide - reduced + Succinate | cytosol | 1.2.1.24 | WP_028993549.1 or WP_028994778.1 or WP_028995102.1 | -
Succinate-semialdehyde dehydrogenase (NADP) | H2O + Nicotinamide adenine dinucleotide phosphate + Succinic semialdehyde => 2 H+ + Nicotinamide adenine dinucleotide phosphate - reduced + Succinate | cytosol | 1.2.1.79 | WP_028994778.1 or WP_028995102.1 | -
Ornithine transaminase | 2-Oxoglutarate + Ornithine => L-Glutamate + L-Glutamate 5-semialdehyde | cytosol | 2.6.1.13 | WP_028995165.1 | -
Pyrroline-5-carboxylate reductase | 1-Pyrroline-5-carboxylate + 2 H+ + Nicotinamide adenine dinucleotide phosphate - reduced => Nicotinamide adenine dinucleotide phosphate + L-Proline | cytosol | 1.5.1.2 | WP_028993623.1 | -
Spermidine synthase | S-Adenosylmethioninamine + Putrescine => 5-Methylthioadenosine + H+ + Spermidine | cytosol | 2.5.1.16 | WP_028996240.1 | -
5  methylthioadenosine phosphorylase | 5-Methylthioadenosine + Phosphate => Adenine + 5-Methylthio-5-deoxy-D-ribose 1-phosphate | cytosol | 2.4.2.28 | WP_028995454.1 | -
5-methylthioribose-1-phosphate isomerase | 5-Methylthio-5-deoxy-D-ribose 1-phosphate <=> 5-Methylthio-5-deoxy-D-ribulose 1-phosphate | cytosol | 5.3.1.23 | WP_028993528.1 | -
5-Methylthio-5-deoxy-D-ribulose 1-phosphate dehydratase | 5-Methylthio-5-deoxy-D-ribulose 1-phosphate => H2O + 2,3-diketo-5-methylthio-1-phosphopentane | cytosol | 4.2.1.109 | - | -
2,3-diketo-5-methylthio-1-phosphopentane degradation reaction | H2O + O2 + 2,3-diketo-5-methylthio-1-phosphopentane => Formate + 2 H+ + Phosphate + 2-keto-4-methylthiobutyrate | cytosol | - | - | -
Ornithine cyclodeaminase | Ornithine => Ammonium + L-Proline | cytosol | 4.3.1.12 | WP_028994455.1 | -
Adenosylmethionine decarboxylase | S-Adenosyl-L-methionine + H+ => S-Adenosylmethioninamine + CO2 | cytosol | 4.1.1.50 | - | -
Aminopeptidase (pro-gly) | H2O + L-Prolinylglycine => Glycine + L-Proline | cytosol | - | WP_028994248.1 or WP_028994658.1 or WP_028995440.1 | -
Carbamoyl-phosphate synthase (glutamine-hydrolysing) | 2 ATP + L-Glutamine + H2O + Bicarbonate => 2 ADP + Carbamoyl phosphate + L-Glutamate + 2 H+ + Phosphate | cytosol | 6.3.5.5 | WP_028994571.1 or WP_043421069.1 or (WP_028994571.1 and WP_043421069.1) | -

Genes: WP_028995165.1, WP_028996038.1, WP_028994935.1, WP_028994350.1, WP_028995199.1, WP_028995594.1, WP_028994248.1, WP_028994658.1, WP_028995440.1, WP_028994901.1, WP_088177956.1, WP_028996036.1, WP_028994571.1, WP_043421069.1, WP_028995121.1, WP_028994360.1, WP_028995454.1, WP_028993528.1, WP_028996037.1, WP_028994455.1, WP_028994385.1, WP_028993623.1, WP_028996240.1, WP_028993549.1, WP_028994778.1, WP_028995102.1, WP_028995633.1, WP_028995673.1